GDP-L-fucose biosynthesis via de novo pathway in Spirosoma endbachense

Class: Nucleotide-sugar biosynthesis. Proteins placed by automatic annotation (unreviewed entries).

Sub-pathway: GDP-L-fucose from GDP-alpha-D-mannose
Step 2 of 2: GDP-L-fucose synthase (EC 1.1.1.271). Genes: fcl (GJR95_27145, A0A6P1W364)
  GDP-beta-L-fucose + NADP(+) = GDP-4-dehydro-alpha-D-rhamnose + NADPH + H(+) [RHEA:18885]
